Organism: Pontibacter ummariensis. Proteins placed by automatic annotation (unreviewed entries).

Member: galactokinase (EC 2.7.1.6). Genes: galK (SAMN06296052_11627, A0A239I8X5)
  alpha-D-galactose + ATP = alpha-D-galactose 1-phosphate + ADP + H(+) [RHEA:13553]
Member: UDP-glucose--hexose-1-phosphate uridylyltransferase (EC 2.7.7.12). Genes: SAMN06296052_11628 (A0A239I7S5)
  alpha-D-galactose 1-phosphate + UDP-alpha-D-glucose = alpha-D-glucose 1-phosphate + UDP-alpha-D-galactose [RHEA:13989]
Member: UDP-glucose 4-epimerase (EC 5.1.3.2). Genes: SAMN06296052_11247 (A0A239GXD1)
  UDP-alpha-D-glucose = UDP-alpha-D-galactose [RHEA:22168]

Pathway: galactose metabolism (carbohydrate metabolism) in Pontibacter ummariensis.
